EMBL GEMs Chitinophaga rupis DSM 21039: Murein Recycling
Organism: Chitinophaga rupis DSM 21039
26 reactions and 14 genes.
The model file names no subsystems; reactions are grouped by the subsystem or pathway that their identifiers have in BiGG, VMH, KEGG or MetaCyc, so a group may be only a fragment of its pathway.

- D-Alanyl-D-alanine + H2O -> 2 D-Alanine in the cytosol. D-alanine-D-alanine dipeptidase (EC 3.4.13.22), encoded by WP_089913576.1.
- H2O + Three disacharide linked murein units (tetrapeptide crosslinked tetrapeptide (A2pm->D-ala) & tetrapeptide corsslinked tetrapeptide (A2pm->D-ala)) (middle of chain) -> Three disacharide linked murein units (tetrapeptide crosslinked tetrapeptide (A2pm->D-ala), one uncrosslinked tetrapaptide) (middle of chain) in the periplasm. Murein D,D-endopeptidase (murein4px4px4p) (periplasm), no gene assigned.
- Three disacharide linked murein units (tetrapeptide crosslinked tetrapeptide (A2pm->D-ala), one uncrosslinked tetrapaptide) (middle of chain) -> N-Acetyl-D-glucosamine(anhydrous)N-Acetylmuramyl-tetrapeptide + Two disacharide linked murein units, tetrapeptide corsslinked tetrapeptide (A2pm->D-ala) (middle of chain) in the periplasm. Murein lytic transglycosylase (murein4px4p4p) (periplasm), encoded by WP_089920184.1.
- N-Acetyl-D-glucosamine(anhydrous)N-Acetylmuramyl-tetrapeptide [periplasm] + H+ [periplasm] -> N-Acetyl-D-glucosamine(anhydrous)N-Acetylmuramyl-tetrapeptide [cytosol] + H+ [cytosol]. GlcNAc-anhMurNAc tetrapeptide transport in via proton symport (periplasm), no gene assigned.
- N-Acetyl-D-glucosamine(anhydrous)N-Acetylmuramyl-tetrapeptide + H2O -> L-alanine-D-glutamate-meso-2,6-diaminoheptanedioate-D-alanine + N-Acetyl-D-glucosamine(anhydrous)N-Acetylmuramic acid in the cytosol. N-Acetyl-D-glucosamine(anhydrous)N-Acetylmuramyl-tetrapeptide amidase, encoded by WP_089918499.1.
- L-alanine-D-glutamate-meso-2,6-diaminoheptanedioate-D-alanine + H2O -> L-alanine-D-glutamate-meso-2,6-diaminoheptanedioate + D-Alanine in the cytosol. Tetrapeptide L,D-carboxypeptidase, encoded by WP_089908129.1 or WP_089917842.1.
- L-alanine-D-glutamate-meso-2,6-diaminoheptanedioate + ATP + UDP-N-acetylmuramate -> ADP + H+ + Phosphate + UDP-N-acetylmuramoyl-L-alanyl-D-gamma-glutamyl-meso-2,6-diaminopimelate in the cytosol. UDP-N-acetylmuramate:L-alanyl-gamma-D-glutamyl-meso-diaminopimelate ligase, encoded by WP_089912924.1.
- L-alanine-D-glutamate-meso-2,6-diaminoheptanedioate-D-alanine + ATP + UDP-N-acetylmuramate -> ADP + H+ + Phosphate + UDP-N-acetylmuramoyl-L-alanyl-D-gamma-glutamyl-meso-2,6-diaminopimelate-D-alanine in the cytosol. UDP-N-acetylmuramate:L-alanyl-gamma-D-glutamyl-meso-diaminopimelate-D-alanine ligase, encoded by WP_089912924.1.
- H2O + UDP-N-acetylmuramoyl-L-alanyl-D-gamma-glutamyl-meso-2,6-diaminopimelate-D-alanine -> D-Alanine + UDP-N-acetylmuramoyl-L-alanyl-D-gamma-glutamyl-meso-2,6-diaminopimelate in the cytosol. UDP-N-acetylmuramoyl-L-alanyl-D-gamma-glutamyl-meso-2,6-diaminopimelate-D-alanine L,D-carboxypeptidase, encoded by WP_089908129.1 or WP_089917842.1.
- N-Acetyl-D-glucosamine(anhydrous)N-Acetylmuramic acid + H2O -> N-Acetyl-D-glucosamine + 1,6-anhydrous-N-Acetylmuramate in the cytosol. N-Acetyl-D-glucosamine(anhydrous)N-Acetylmuramyl beta -1,4-N-acetylglucosaminidase, encoded by WP_089908396.1.
- N-Acetyl-D-glucosamine + ATP -> N-Acetyl-D-glucosamine 6-phosphate + ADP + H+ in the cytosol. N-acetylglucosamine kinase (EC 2.7.1.59), no gene assigned.
- 1,6-anhydrous-N-Acetylmuramate + ATP + H2O -> N-acetylmuramate 6-phosphate + ADP + H+ in the cytosol. 1,6-anhydrous-N-Acetylmuramate kinase, encoded by WP_089920429.1.
- N-Acetyl-D-glucosamine(anhydrous)N-Acetylmuramyl-tetrapeptide + H2O -> D-Alanine + N-Acetyl-D-glucosamine(anhydrous)N-Acetylmuramyl-tripeptide in the cytosol. N-Acetyl-D-glucosamine(anhydrous)N-Acetylmuramyl-tetrapeptide L,D-carboxypeptidase, encoded by WP_089908129.1 or WP_089917842.1.
- N-Acetyl-D-glucosamine(anhydrous)N-Acetylmuramyl-tripeptide + H2O -> L-alanine-D-glutamate-meso-2,6-diaminoheptanedioate + N-Acetyl-D-glucosamine(anhydrous)N-Acetylmuramic acid in the cytosol. N-Acetyl-D-glucosamine(anhydrous)N-Acetylmuramyl-tripeptide amidase, encoded by WP_089918499.1.
- N-Acetyl-D-glucosamine(anhydrous)N-Acetylmuramyl-tripeptide + H2O -> N-Acetyl-D-glucosamine + 1,6-anhydrous-N-Acetylmuramyl-tripeptide in the cytosol. N-Acetyl-D-glucosamine(anhydrous)N-Acetylmuramyl-tripeptide beta -1,4-N-acetylglucosaminidase, encoded by WP_089908396.1.
- 1,6-anhydrous-N-Acetylmuramyl-tripeptide + H2O -> L-alanine-D-glutamate-meso-2,6-diaminoheptanedioate + 1,6-anhydrous-N-Acetylmuramate in the cytosol. Anhydrous-N-Acetylmuramyl-tripeptide amidase, encoded by WP_089918499.1.
- N-Acetyl-D-glucosamine(anhydrous)N-Acetylmuramyl-tetrapeptide + H2O -> N-Acetyl-D-glucosamine + 1,6-anhydrous-N-Acetylmuramyl-tetrapeptide in the cytosol. N-Acetyl-D-glucosamine(anhydrous)N-Acetylmuramyl-tetrapeptide beta -1,4-N-acetylglucosaminidase, encoded by WP_089908396.1.
- 1,6-anhydrous-N-Acetylmuramyl-tetrapeptide + H2O -> L-alanine-D-glutamate-meso-2,6-diaminoheptanedioate-D-alanine + 1,6-anhydrous-N-Acetylmuramate in the cytosol. Anhydrous-N-Acetylmuramyl-tetrapeptide amidase, encoded by WP_089918499.1.
- 1,6-anhydrous-N-Acetylmuramyl-tetrapeptide + H2O -> D-Alanine + 1,6-anhydrous-N-Acetylmuramyl-tripeptide in the cytosol. Anhydrous-N-Acetylmuramyl-tetrapeptide L,D-carboxypeptidase, encoded by WP_089908129.1 or WP_089917842.1.
- H2O + Two disacharide linked murein units, tetrapeptide corsslinked tetrapeptide (A2pm->D-ala) (middle of chain) -> Two linked disacharide tetrapeptide murein units (uncrosslinked, middle of chain) in the periplasm. Murein D,D-endopeptidase (murein4px4p) (periplasm), no gene assigned.
- Two linked disacharide tetrapeptide murein units (uncrosslinked, middle of chain) -> 2 N-Acetyl-D-glucosamine(anhydrous)N-Acetylmuramyl-tetrapeptide in the periplasm. Murein lytic transglycosylase (murein4p4p) (periplasm), encoded by WP_089920184.1.
- H2O + Two disacharide linked murein units, tripeptide crosslinked tripeptide (A2pm->A2pm) (middle of chain) -> Two linked disacharide tripeptide murein units (uncrosslinked, middle of chain) in the periplasm. Murein L,D-endopeptidase (murein3px3p) (periplasm), encoded by WP_089906647.1 or WP_089906908.1 or WP_089907266.1 or WP_089907479.1 or WP_089919930.1 or WP_089920992.1.
- Two linked disacharide tripeptide murein units (uncrosslinked, middle of chain) -> 2 N-Acetyl-D-glucosamine(anhydrous)N-Acetylmuramyl-tripeptide in the periplasm. Murein lytic transglycosylase (murein3p3p) (periplasm), encoded by WP_089920184.1.
- N-Acetyl-D-glucosamine(anhydrous)N-Acetylmuramyl-tripeptide [periplasm] + H+ [periplasm] -> N-Acetyl-D-glucosamine(anhydrous)N-Acetylmuramyl-tripeptide [cytosol] + H+ [cytosol]. GlcNAc-anhMurNAc tripeptide transport in via proton symport (periplasm), no gene assigned.
- H2O + Two disacharide linked murein units, pentapeptide corsslinked tripeptide (A2pm->A2pm) (middle of chain) -> Two linked disacharide pentapeptide and tripeptide murein units (uncrosslinked, middle of chain) in the periplasm. Murein L,D-endopeptidase (murein5px3p) (periplasm), encoded by WP_089906647.1 or WP_089906908.1 or WP_089907266.1 or WP_089907479.1 or WP_089919930.1 or WP_089920992.1.
- Two linked disacharide tetrapeptide and tripeptide murein units (uncrosslinked, middle of chain) -> N-Acetyl-D-glucosamine(anhydrous)N-Acetylmuramyl-tripeptide + N-Acetyl-D-glucosamine(anhydrous)N-Acetylmuramyl-tetrapeptide in the periplasm. Murein lytic transglycosylase (murein4p3p) (periplasm), encoded by WP_089920184.1.

Genes: WP_089908129.1, WP_089917842.1, WP_089918499.1, WP_089908396.1, WP_089913576.1, WP_089920429.1, WP_089906647.1, WP_089906908.1, WP_089907266.1, WP_089907479.1, WP_089919930.1, WP_089920992.1, WP_089920184.1, WP_089912924.1